Organism: Ahniella affigens D13, genome GCF_003015185.1 (Gammaproteobacteria); 33 of 33 orthologous groups of one pathway present.

- RplA, Ribosomal protein L1 (COG0081): C7S18_RS16200 (WP_106892554.1, 234 aa)
- RplB, Ribosomal protein L2 (COG0090): C7S18_RS16135 (WP_106892543.1, 275 aa)
- RplC, Ribosomal protein L3 (COG0087): C7S18_RS16150 (WP_106892546.1, 214 aa)
- RplD, Ribosomal protein L4 (COG0088): C7S18_RS16145 (WP_106892545.1, 200 aa)
- RplE, Ribosomal protein L5 (COG0094): C7S18_RS16090 (WP_106892534.1, 179 aa)
- RplF, Ribosomal protein L6P/L9E (COG0097): C7S18_RS16075 (WP_106892531.1, 174 aa)
- RplI, Ribosomal protein L9 (COG0359): C7S18_RS22460 (WP_106893680.1, 149 aa)
- RplJ, Ribosomal protein L10 (COG0244): C7S18_RS16195 (WP_106892553.1, 174 aa)
- RplK, Ribosomal protein L11 (COG0080): C7S18_RS16205 (WP_106892555.1, 142 aa)
- RplL, Ribosomal protein L7/L12 (COG0222): C7S18_RS13265 (WP_206207903.1, 127 aa), C7S18_RS16190 (WP_106892552.1, 124 aa)
- RplM, Ribosomal protein L13 (COG0102): C7S18_RS02585 (WP_106890075.1, 143 aa)
- RplN, Ribosomal protein L14 (COG0093): C7S18_RS16100 (WP_106892536.1, 122 aa)
- RplO, Ribosomal protein L15 (COG0200): C7S18_RS16055 (WP_106892527.1, 144 aa)
- RplP, Ribosomal protein L16/L10AE (COG0197): C7S18_RS16115 (WP_106892539.1, 137 aa)
- RplQ, Ribosomal protein L17 (COG0203): C7S18_RS16025 (WP_106892521.1, 127 aa)
- RplR, Ribosomal protein L18 (COG0256): C7S18_RS16070 (WP_106892530.1, 117 aa)
- RplS, Ribosomal protein L19 (COG0335): C7S18_RS02755 (WP_106890107.1, 119 aa)
- RplT, Ribosomal protein L20 (COG0292): C7S18_RS13365 (WP_106892043.1, 119 aa)
- RplU, Ribosomal protein L21 (COG0261): C7S18_RS13830 (WP_106892123.1, 103 aa)
- RplV, Ribosomal protein L22 (COG0091): C7S18_RS16125 (WP_106892541.1, 111 aa)
- RplW, Ribosomal protein L23 (COG0089): C7S18_RS16140 (WP_106892544.1, 98 aa)
- RplX, Ribosomal protein L24 (COG0198): C7S18_RS16095 (WP_106892535.1, 108 aa)
- RplY, Ribosomal protein L25 (general stress protein Ctc) (COG1825): C7S18_RS10105 (WP_106891447.1, 252 aa)
- RpmA, Ribosomal protein L27 (COG0211): C7S18_RS13835 (WP_106892124.1, 86 aa)
- RpmB, Ribosomal protein L28 (COG0227): C7S18_RS01905 (WP_106889949.1, 78 aa)
- RpmC, Ribosomal protein L29 (COG0255): C7S18_RS16110 (WP_106892538.1, 61 aa)
- RpmD, Ribosomal protein L30/L7E (COG1841): C7S18_RS16060 (WP_106892528.1, 61 aa)
- RpmE, Ribosomal protein L31 (COG0254): C7S18_RS03205 (WP_106890186.1, 80 aa)
- RpmF, Ribosomal protein L32 (COG0333): C7S18_RS05865 (WP_106890679.1, 62 aa)
- RpmG, Ribosomal protein L33 (COG0267): C7S18_RS01900 (WP_106889948.1, 54 aa)
- RpmH, Ribosomal protein L34 (COG0230): C7S18_RS18415 (WP_106892946.1, 44 aa)
- RpmI, Ribosomal protein L35 (COG0291): C7S18_RS13370 (WP_106892044.1, 67 aa)
- RpmJ, Ribosomal protein L36 (COG0257): C7S18_RS09970 (WP_081127876.1, 41 aa)

Pathway or system: Ribosome 50S subunit.
